Anaplerotic Reactions in Isoptericola dokdonensis DS 3
Subsystem of EMBL GEMs Isoptericola dokdonensis DS 3, a genome-scale metabolic model of Isoptericola dokdonensis DS 3. It holds 5 reactions and 5 genes.
The model file names no subsystems; reactions are grouped by the subsystem or pathway that their identifiers have in BiGG, VMH, KEGG or MetaCyc, so a group may be only a fragment of its pathway.

- Isocitrate => Glyoxylate + Succinate in the cytosol. Isocitrate lyase (EC 4.1.3.1), encoded by WP_068202341.1.
- H2O + Diphosphate => H+ + 2 Phosphate in the cytosol. Inorganic diphosphatase (EC 3.6.1.1), encoded by WP_068203428.1 or WP_068203765.1.
- H2O + Inorganic triphosphate => H+ + Phosphate + Diphosphate in the cytosol. Inorganic triphosphatase (EC 3.6.1.25), encoded by WP_068203428.1.
- CO2 + H2O + Phosphoenolpyruvate => H+ + Oxaloacetate + Phosphate in the cytosol. Phosphoenolpyruvate carboxylase (EC 4.1.1.31), encoded by WP_083973614.1.
- ATP + Oxaloacetate => ADP + CO2 + Phosphoenolpyruvate in the cytosol. Phosphoenolpyruvate carboxykinase (EC 4.1.1.49), encoded by WP_083973078.1.